EMBL GEMs Pseudonocardia spinosispora DSM 44797: Cell Envelope Biosynthesis
Organism: Pseudonocardia spinosispora DSM 44797
101 reactions and 53 genes.
The model file names no subsystems; reactions are grouped by the subsystem or pathway that their identifiers have in BiGG, VMH, KEGG or MetaCyc, so a group may be only a fragment of its pathway.

1. 3-oxoacyl-[acyl-carrier-protein] reductase (n-C4:0) (3OAR40), EC 1.1.1.100
   Acetoacetyl-ACP + H+ + NADPH <-> (3R)-3-Hydroxyacyl-[acyl-carrier protein] + NADP+  (cytosol)
   Genes: WP_028933515.1 or WP_028935971.1 or WP_028938125.1 or WP_037075724.1 or WP_051341450.1

2. 3-hydroxyacyl-[acyl-carrier-protein] dehydratase (n-C4:0) (3HAD40), EC 4.2.1.58
   (3R)-3-Hydroxyacyl-[acyl-carrier protein] -> But-2-enoyl-[acyl-carrier protein] + H2O  (cytosol)

3. Enoyl-[acyl-carrier-protein] reductase (NADH) (n-C4:0) (EAR40x), EC 2.3.1.-
   But-2-enoyl-[acyl-carrier protein] + H+ + NADH -> Butyryl-ACP (n-C4:0ACP) + NAD+  (cytosol)
   Genes: WP_028938021.1

4. 3-oxoacyl-[acyl-carrier-protein] synthase (n-C6:0) (3OAS60), EC 2.3.1.86
   Butyryl-ACP (n-C4:0ACP) + H+ + Malonyl-[acyl-carrier protein] -> 3-Oxohexanoyl-[acyl-carrier protein] + Acyl carrier protein + CO2  (cytosol)
   Genes: WP_028935421.1 or WP_028936628.1 or WP_028937111.1 or WP_037077824.1

5. 3-oxoacyl-[acyl-carrier-protein] reductase (n-C6:0) (3OAR60), EC 2.3.1.86
   3-Oxohexanoyl-[acyl-carrier protein] + H+ + NADPH <-> (R)-3-Hydroxyhexanoyl-[acyl-carrier protein] + NADP+  (cytosol)
   Genes: WP_028933515.1 or WP_028935971.1 or WP_028938125.1 or WP_037075724.1 or WP_051341450.1

6. 3-hydroxyacyl-[acyl-carrier-protein] dehydratase (n-C6:0) (3HAD60), EC 4.2.1.59
   (R)-3-Hydroxyhexanoyl-[acyl-carrier protein] -> H2O + Trans-Hex-2-enoyl-[acyl-carrier protein]  (cytosol)

7. Enoyl-[acyl-carrier-protein] reductase (NADH) (n-C6:0) (EAR60x), EC 2.3.1.-
   H+ + NADH + Trans-Hex-2-enoyl-[acyl-carrier protein] -> Hexanoyl-ACP (n-C6:0ACP) + NAD+  (cytosol)
   Genes: WP_028938021.1

8. 3-oxoacyl-[acyl-carrier-protein] synthase (n-C8:0) (3OAS80), EC 2.3.1.86
   H+ + Hexanoyl-ACP (n-C6:0ACP) + Malonyl-[acyl-carrier protein] -> 3-Oxooctanoyl-[acyl-carrier protein] + Acyl carrier protein + CO2  (cytosol)
   Genes: WP_028935421.1 or WP_028936628.1 or WP_028937111.1 or WP_037077824.1

9. 3-oxoacyl-[acyl-carrier-protein] reductase (n-C8:0) (3OAR80), EC 2.3.1.86
   3-Oxooctanoyl-[acyl-carrier protein] + H+ + NADPH <-> (R)-3-Hydroxyoctanoyl-[acyl-carrier protein] + NADP+  (cytosol)
   Genes: WP_028933515.1 or WP_028935971.1 or WP_028938125.1 or WP_037075724.1 or WP_051341450.1

10. Acyl-[acyl-carrier-protein] synthetase (n-C14:0) (AACPS1), EC 6.2.1.20
   Acyl carrier protein + ATP + Tetradecanoate (n-C14:0) -> AMP + Myristoyl-ACP (n-C14:0ACP) + Diphosphate  (cytosol)
   Genes: WP_028932966.1 or WP_084216125.1

11. 3-oxoacyl-[acyl-carrier-protein] synthase (n-C16:0) (3OAS160), EC 2.3.1.86
   H+ + Malonyl-[acyl-carrier protein] + Myristoyl-ACP (n-C14:0ACP) -> 3-Oxohexadecanoyl-[acyl-carrier protein] + Acyl carrier protein + CO2  (cytosol)
   Genes: WP_028935421.1 or WP_028936628.1 or WP_028937111.1 or WP_037077824.1

12. 3-oxoacyl-[acyl-carrier-protein] reductase (n-C16:0) (3OAR160), EC 2.3.1.86
   3-Oxohexadecanoyl-[acyl-carrier protein] + H+ + NADPH <-> R-3-hydroxypalmitoyl-[acyl-carrier protein] + NADP+  (cytosol)
   Genes: WP_028933515.1 or WP_028935971.1 or WP_028938125.1 or WP_037075724.1 or WP_051341450.1

13. 3-hydroxyacyl-[acyl-carrier-protein] dehydratase (n-C16:0) (3HAD160), EC 4.2.1.59
   R-3-hydroxypalmitoyl-[acyl-carrier protein] -> H2O + Trans-Hexadec-2-enoyl-[acyl-carrier protein]  (cytosol)

14. Enoyl-[acyl-carrier-protein] reductase (NADH) (n-C16:0) (EAR160x), EC 1.3.1.9
   H+ + NADH + Trans-Hexadec-2-enoyl-[acyl-carrier protein] -> NAD+ + Palmitoyl-ACP (n-C16:0ACP)  (cytosol)
   Genes: WP_028938021.1

15. 3-oxoacyl-[acyl-carrier-protein] synthase (n-C18:0) (3OAS180), EC 2.3.1.41
   H+ + Malonyl-[acyl-carrier protein] + Palmitoyl-ACP (n-C16:0ACP) -> 3-Oxooctadecanoyl-[acyl-carrier protein] + Acyl carrier protein + CO2  (cytosol)
   Genes: WP_028935421.1 or WP_028936628.1 or WP_028937111.1 or WP_037077824.1

16. 3-oxoacyl-[acyl-carrier-protein] reductase (n-C18:0) (3OAR180), EC 1.1.1.100
   3-Oxooctadecanoyl-[acyl-carrier protein] + H+ + NADPH <-> (R)-3-Hydroxyoctadecanoyl-[acyl-carrier protein] + NADP+  (cytosol)
   Genes: WP_028933515.1 or WP_028935971.1 or WP_028938125.1 or WP_037075724.1 or WP_051341450.1

17. 3-hydroxyacyl-[acyl-carrier-protein] dehydratase (n-C18:0) (3HAD180), EC 4.2.1.61
   (R)-3-Hydroxyoctadecanoyl-[acyl-carrier protein] -> H2O + Trans-octadec-2-enoyl-[acyl-carrier protein]  (cytosol)

18. Enoyl-[acyl-carrier-protein] reductase (NADH) (n-C18:0) (EAR180x), EC 1.3.1.9
   H+ + NADH + Trans-octadec-2-enoyl-[acyl-carrier protein] -> NAD+ + Octadecanoyl-ACP (n-C18:0ACP)  (cytosol)
   Genes: WP_028938021.1

19. Acyl-[acyl-carrier-protein] synthetase  (n-C14:1) (AACPS2), EC 6.2.1.20
   Acyl carrier protein + ATP + Tetradecenoate (n-C14:1) -> AMP + Diphosphate + Cis-tetradec-7-enoyl-[acyl-carrier protein] (n-C14:1)  (cytosol)
   Genes: WP_028932966.1 or WP_084216125.1

20. 3-oxoacyl-[acyl-carrier-protein] synthase (n-C16:1) (3OAS161), EC 2.3.1.41
   H+ + Malonyl-[acyl-carrier protein] + Cis-tetradec-7-enoyl-[acyl-carrier protein] (n-C14:1) -> 3-oxo-cis-palm-9-eoyl-[acyl-carrier protein] + Acyl carrier protein + CO2  (cytosol)
   Genes: WP_028935421.1 or WP_028936628.1 or WP_028937111.1 or WP_037077824.1

21. 3-oxoacyl-[acyl-carrier-protein] reductase (n-C16:1) (3OAR161), EC 1.1.1.100
   3-oxo-cis-palm-9-eoyl-[acyl-carrier protein] + H+ + NADPH -> (R)-3-hydroxy-cis-palm-9-eoyl-[acyl-carrier protein] + NADP+  (cytosol)
   Genes: WP_028933515.1 or WP_028935971.1 or WP_028938125.1 or WP_037075724.1 or WP_051341450.1

22. 3-hydroxyacyl-[acyl-carrier-protein] dehydratase (n-C16:1) (3HAD161), EC 4.2.1.61
   (R)-3-hydroxy-cis-palm-9-eoyl-[acyl-carrier protein] -> H2O + Trans-3-cis-9-palmitoleoyl-[acyl-carrier protein]  (cytosol)

23. Enoyl-[acyl-carrier-protein] reductase (NADH) (n-C16:1) (EAR161x), EC 1.3.1.9
   H+ + NADH + Trans-3-cis-9-palmitoleoyl-[acyl-carrier protein] -> Cis-hexadec-9-enoyl-[acyl-carrier protein] (n-C16:1) + NAD+  (cytosol)
   Genes: WP_028938021.1

24. 3-oxoacyl-[acyl-carrier-protein] synthase (n-C18:1) (3OAS181), EC 2.3.1.179
   H+ + Cis-hexadec-9-enoyl-[acyl-carrier protein] (n-C16:1) + Malonyl-[acyl-carrier protein] -> 3-oxo-cis-vacc-11-enoyl-[acyl-carrier protein] + Acyl carrier protein + CO2  (cytosol)
   Genes: WP_028935421.1 or WP_028936628.1 or WP_028937111.1 or WP_037077824.1

25. 3-oxoacyl-[acyl-carrier-protein] reductase (n-C18:1) (3OAR181), EC 1.1.1.100
   3-oxo-cis-vacc-11-enoyl-[acyl-carrier protein] + H+ + NADPH -> (R)-3-hydroxy-cis-vacc-11-enoyl-[acyl-carrier protein] + NADP+  (cytosol)
   Genes: WP_028933515.1 or WP_028935971.1 or WP_028938125.1 or WP_037075724.1 or WP_051341450.1

26. 3-hydroxyacyl-[acyl-carrier-protein] dehydratase (n-C18:1) (3HAD181), EC 4.2.1.61
   (R)-3-hydroxy-cis-vacc-11-enoyl-[acyl-carrier protein] -> H2O + Trans-3-cis-11-vacceoyl-[acyl-carrier protein]  (cytosol)

27. Enoyl-[acyl-carrier-protein] reductase (NADH) (n-C18:1) (EAR181x), EC 1.3.1.9
   H+ + NADH + Trans-3-cis-11-vacceoyl-[acyl-carrier protein] -> NAD+ + Cis-octadec-11-enoyl-[acyl-carrier protein] (n-C18:1)  (cytosol)
   Genes: WP_028938021.1

28. Acyl-[acyl-carrier-protein] synthetase  (n-C16:0) (AACPS3), EC 6.2.1.20
   Acyl carrier protein + ATP + Hexadecanoate (n-C16:0) -> AMP + Palmitoyl-ACP (n-C16:0ACP) + Diphosphate  (cytosol)
   Genes: WP_028932966.1 or WP_084216125.1

29. Acyl-[acyl-carrier-protein] synthetase  (n-C16:1) (AACPS4)
   Acyl carrier protein + ATP + Hexadecenoate (n-C16:1) -> AMP + Cis-hexadec-9-enoyl-[acyl-carrier protein] (n-C16:1) + Diphosphate  (cytosol)
   Genes: WP_028932966.1 or WP_084216125.1

30. Acyl-[acyl-carrier-protein] synthetase  (n-C18:1) (AACPS5)
   Acyl carrier protein + ATP + Octadecenoate (n-C18:1) -> AMP + Cis-octadec-11-enoyl-[acyl-carrier protein] (n-C18:1) + Diphosphate  (cytosol)
   Genes: WP_028932966.1 or WP_084216125.1

31. Acyl-[acyl-carrier-protein] synthetase  (n-C18:0) (AACPS6), EC 6.2.1.20
   Acyl carrier protein + ATP + Octadecanoate (n-C18:0) -> AMP + Octadecanoyl-ACP (n-C18:0ACP) + Diphosphate  (cytosol)
   Genes: WP_028932966.1 or WP_084216125.1

32. Acyl-[acyl-carrier-protein] synthetase  (n-C12:0) (AACPS7), EC 6.2.1.
   Acyl carrier protein + ATP + Dodecanoate (n-C12:0) -> AMP + Dodecanoyl-ACP (n-C12:0ACP) + Diphosphate  (cytosol)
   Genes: WP_028932966.1 or WP_084216125.1

33. 3-oxoacyl-[acyl-carrier-protein] synthase (n-C14:0) (3OAS140), EC 2.3.1.86
   Dodecanoyl-ACP (n-C12:0ACP) + H+ + Malonyl-[acyl-carrier protein] -> 3-Oxotetradecanoyl-[acyl-carrier protein] + Acyl carrier protein + CO2  (cytosol)
   Genes: WP_028935421.1 or WP_028936628.1 or WP_028937111.1 or WP_037077824.1

34. 3-oxoacyl-[acyl-carrier-protein] reductase (n-C14:0) (3OAR140), EC 2.3.1.86
   3-Oxotetradecanoyl-[acyl-carrier protein] + H+ + NADPH <-> (R)-3-Hydroxytetradecanoyl-[acyl-carrier protein] + NADP+  (cytosol)
   Genes: WP_028933515.1 or WP_028935971.1 or WP_028938125.1 or WP_037075724.1 or WP_051341450.1

35. Acyl-[acyl-carrier-protein] synthetase  (n-C10:0) (AACPS8), EC 6.2.1.20
   Acyl carrier protein + ATP + Decanoate (n-C10:0) -> AMP + Decanoyl-ACP (n-C10:0ACP) + Diphosphate  (cytosol)
   Genes: WP_028932966.1 or WP_084216125.1

36. 3-oxoacyl-[acyl-carrier-protein] synthase (n-C12:0) (3OAS120), EC 2.3.1.86
   Decanoyl-ACP (n-C10:0ACP) + H+ + Malonyl-[acyl-carrier protein] -> 3-Oxododecanoyl-[acyl-carrier protein] + Acyl carrier protein + CO2  (cytosol)
   Genes: WP_028935421.1 or WP_028936628.1 or WP_028937111.1 or WP_037077824.1

37. 3-oxoacyl-[acyl-carrier-protein] reductase (n-C12:0) (3OAR120), EC 2.3.1.86
   3-Oxododecanoyl-[acyl-carrier protein] + H+ + NADPH <-> (R)-3-Hydroxydodecanoyl-[acyl-carrier protein] + NADP+  (cytosol)
   Genes: WP_028933515.1 or WP_028935971.1 or WP_028938125.1 or WP_037075724.1 or WP_051341450.1

38. Acyl-[acyl-carrier-protein] synthetase  (n-C8:0) (AACPS9), EC 6.2.1.
   Acyl carrier protein + ATP + Octanoate (n-C8:0) -> AMP + Octanoyl-ACP (n-C8:0ACP) + Diphosphate  (cytosol)
   Genes: WP_028932966.1 or WP_084216125.1

39. 3-oxoacyl-[acyl-carrier-protein] synthase (n-C10:0) (3OAS100), EC 2.3.1.86
   H+ + Malonyl-[acyl-carrier protein] + Octanoyl-ACP (n-C8:0ACP) -> 3-Oxodecanoyl-[acyl-carrier protein] + Acyl carrier protein + CO2  (cytosol)
   Genes: WP_028935421.1 or WP_028936628.1 or WP_028937111.1 or WP_037077824.1

40. 3-oxoacyl-[acyl-carrier-protein] reductase (n-C10:0) (3OAR100), EC 2.3.1.86
   3-Oxodecanoyl-[acyl-carrier protein] + H+ + NADPH <-> (R)-3-Hydroxydecanoyl-[acyl-carrier protein] + NADP+  (cytosol)
   Genes: WP_028933515.1 or WP_028935971.1 or WP_028938125.1 or WP_037075724.1 or WP_051341450.1

41. 3-hydroxyacyl-[acyl-carrier-protein] dehydratase (n-C10:0) (3HAD100), EC 4.2.1.59
   (R)-3-Hydroxydecanoyl-[acyl-carrier protein] -> H2O + Trans-Dec-2-enoyl-[acyl-carrier protein]  (cytosol)

42. Enoyl-[acyl-carrier-protein] reductase (NADH) (n-C10:0) (EAR100x), EC 2.3.1.-
   H+ + NADH + Trans-Dec-2-enoyl-[acyl-carrier protein] -> Decanoyl-ACP (n-C10:0ACP) + NAD+  (cytosol)
   Genes: WP_028938021.1

43. Trans-2-decenoyl-ACP isomerase (T2DECAI)
   Trans-Dec-2-enoyl-[acyl-carrier protein] <-> Cis-dec-3-enoyl-[acyl-carrier protein] (n-C10:1)  (cytosol)

44. 3-oxoacyl-[acyl-carrier-protein] synthase (n-C12:1) (3OAS121), EC 2.3.1.41
   Cis-dec-3-enoyl-[acyl-carrier protein] (n-C10:1) + H+ + Malonyl-[acyl-carrier protein] -> 3-oxo-cis-dodec-5-enoyl-[acyl-carrier protein] + Acyl carrier protein + CO2  (cytosol)
   Genes: WP_028935421.1 or WP_028936628.1 or WP_028937111.1 or WP_037077824.1

45. 3-oxoacyl-[acyl-carrier-protein] reductase (n-C12:1) (3OAR121), EC 1.1.1.100
   3-oxo-cis-dodec-5-enoyl-[acyl-carrier protein] + H+ + NADPH -> (R)-3-hydroxy-cis-dodec-5-enoyl-[acyl-carrier protein] + NADP+  (cytosol)
   Genes: WP_028933515.1 or WP_028935971.1 or WP_028938125.1 or WP_037075724.1 or WP_051341450.1

46. 3-hydroxyacyl-[acyl-carrier-protein] dehydratase (n-C12:1) (3HAD121), EC 4.2.1.61
   (R)-3-hydroxy-cis-dodec-5-enoyl-[acyl-carrier protein] -> H2O + Trans-3-cis-5-dodecenoyl-[acyl-carrier protein]  (cytosol)

47. Enoyl-[acyl-carrier-protein] reductase (NADH) (n-C12:1) (EAR121x), EC 1.3.1.9
   H+ + NADH + Trans-3-cis-5-dodecenoyl-[acyl-carrier protein] -> Cis-dodec-5-enoyl-[acyl-carrier protein] (n-C12:1) + NAD+  (cytosol)
   Genes: WP_028938021.1

48. 3-oxoacyl-[acyl-carrier-protein] synthase (n-C14:1) (3OAS141), EC 2.3.1.41
   Cis-dodec-5-enoyl-[acyl-carrier protein] (n-C12:1) + H+ + Malonyl-[acyl-carrier protein] -> 3-oxo-cis-myristol-7-eoyl-[acyl-carrier protein] + Acyl carrier protein + CO2  (cytosol)
   Genes: WP_028935421.1 or WP_028936628.1 or WP_028937111.1 or WP_037077824.1

49. 3-oxoacyl-[acyl-carrier-protein] reductase (n-C14:1) (3OAR141), EC 1.1.1.100
   3-oxo-cis-myristol-7-eoyl-[acyl-carrier protein] + H+ + NADPH -> (R)-3-hydroxy-cis-myristol-7-eoyl-[acyl-carrier protein] + NADP+  (cytosol)
   Genes: WP_028933515.1 or WP_028935971.1 or WP_028938125.1 or WP_037075724.1 or WP_051341450.1

50. 3-hydroxyacyl-[acyl-carrier-protein] dehydratase (n-C14:1) (3HAD141), EC 4.2.1.61
   (R)-3-hydroxy-cis-myristol-7-eoyl-[acyl-carrier protein] -> H2O + Trans-3-cis-7-myristoleoyl-[acyl-carrier protein]  (cytosol)

51. Enoyl-[acyl-carrier-protein] reductase (NADH) (n-C14:1) (EAR141x), EC 1.3.1.9
   H+ + NADH + Trans-3-cis-7-myristoleoyl-[acyl-carrier protein] -> NAD+ + Cis-tetradec-7-enoyl-[acyl-carrier protein] (n-C14:1)  (cytosol)
   Genes: WP_028938021.1

52. D-alanine-D-alanine ligase (reversible) (ALAALAr), EC 6.3.2.4
   2 D-Alanine + ATP <-> ADP + D-Alanyl-D-alanine + H+ + Phosphate  (cytosol)
   Genes: WP_028932515.1 or WP_028938548.1

53. UDP-N-acetylmuramoyl-L-alanyl-D-glutamyl-meso-2,6-diaminopimeloyl-D-alanyl-D-alanine synthetase (UGMDDS), EC 6.3.2.10
   D-Alanyl-D-alanine + ATP + UDP-N-acetylmuramoyl-L-alanyl-D-gamma-glutamyl-meso-2,6-diaminopimelate -> ADP + H+ + Phosphate + UDP-N-acetylmuramoyl-L-alanyl-D-glutamyl-meso-2,6-diaminopimeloyl-D-alanyl-D-alanine  (cytosol)
   Genes: WP_028932995.1

54. Phospho-N-acetylmuramoyl-pentapeptide-transferase (meso-2,6-diaminopimelate) (PAPPT3), EC 2.7.8.13
   Undecaprenyl phosphate + UDP-N-acetylmuramoyl-L-alanyl-D-glutamyl-meso-2,6-diaminopimeloyl-D-alanyl-D-alanine -> Undecaprenyl-diphospho-N-acetylmuramoyl-L-alanyl-D-glutamyl-meso-2,6-diaminopimeloyl-D-alanyl-D-alanine + UMP  (cytosol)
   Genes: WP_028932996.1

55. UDP-N-acetylglucosamine-N-acetylmuramyl-(pentapeptide)pyrophosphoryl-undecaprenol N-acetylglucosamine transferase (UAGPT3), EC 2.4.1.227
   UDP-N-acetyl-D-glucosamine + Undecaprenyl-diphospho-N-acetylmuramoyl-L-alanyl-D-glutamyl-meso-2,6-diaminopimeloyl-D-alanyl-D-alanine -> H+ + Undecaprenyl-diphospho-N-acetylmuramoyl-(N-acetylglucosamine)-L-ala-D-glu-meso-2,6-diaminopimeloyl-D-ala-D-ala + UDP  (cytosol)
   Genes: WP_037075152.1 or WP_051342658.1

56. Ethanolamine ammonia-lyase (ETHAAL), EC 4.3.1.7
   Ethanolamine -> Acetaldehyde + Ammonium  (cytosol)

57. Fatty-acid-CoA ligase (decanoate transport via vectoral Co-A coupling) (FACOAL100t2pp)
   ATP [cytosol] + CoA [cytosol] + Decanoate (n-C10:0) [periplasm] + H+ [periplasm] -> AMP [cytosol] + Decanoyl-CoA (n-C10:0CoA) [cytosol] + H+ [cytosol] + Diphosphate [cytosol]
   Genes: WP_028934874.1 or WP_028936060.1 or WP_028936306.1 or WP_028936667.1 or WP_028937673.1 or WP_028938066.1 or WP_051341916.1 or WP_051342753.1 or WP_084215888.1 or WP_084216329.1

58. Fatty-acid-CoA thioesterase (decanoate) (FACOAE100), EC 3.1.2.2
   Decanoyl-CoA (n-C10:0CoA) + H2O -> CoA + Decanoate (n-C10:0) + H+  (cytosol)
   Genes: WP_028933055.1

59. Fatty-acid-CoA ligase (dodecanoate transport via vectoral Co-A coupling) (FACOAL120t2pp)
   ATP [cytosol] + CoA [cytosol] + Dodecanoate (n-C12:0) [periplasm] + H+ [periplasm] -> AMP [cytosol] + Dodecanoyl-CoA (n-C12:0CoA) [cytosol] + H+ [cytosol] + Diphosphate [cytosol]
   Genes: WP_028934874.1 or WP_028936060.1 or WP_028936306.1 or WP_028936667.1 or WP_028937673.1 or WP_028938066.1 or WP_051341916.1 or WP_051342753.1 or WP_084215888.1 or WP_084216329.1

60. Fatty-acid-CoA thioesterase (dodecanoate) (FACOAE120), EC 3.1.2.2
   Dodecanoyl-CoA (n-C12:0CoA) + H2O -> CoA + Dodecanoate (n-C12:0) + H+  (cytosol)
   Genes: WP_028933055.1

61. Fatty-acid-CoA ligase (tetradecanoate transport via vectoral Co-A coupling) (FACOAL140t2pp)
   ATP [cytosol] + CoA [cytosol] + H+ [periplasm] + Tetradecanoate (n-C14:0) [periplasm] -> AMP [cytosol] + H+ [cytosol] + Diphosphate [cytosol] + Tetradecanoyl-CoA (n-C14:0CoA) [cytosol]
   Genes: WP_028934874.1 or WP_028936060.1 or WP_028936306.1 or WP_028936667.1 or WP_028937673.1 or WP_028938066.1 or WP_051341916.1 or WP_051342753.1 or WP_084215888.1 or WP_084216329.1

62. Fatty-acid-CoA thioesterase (tetradecanoate) (FACOAE140), EC 3.1.2.2
   H2O + Tetradecanoyl-CoA (n-C14:0CoA) -> CoA + H+ + Tetradecanoate (n-C14:0)  (cytosol)
   Genes: WP_028933055.1

63. Fatty-acid-CoA ligase (tetradecenoate transport via vectoral Co-A coupling) (FACOAL141t2pp)
   ATP [cytosol] + CoA [cytosol] + H+ [periplasm] + Tetradecenoate (n-C14:1) [periplasm] -> AMP [cytosol] + H+ [cytosol] + Diphosphate [cytosol] + Tetradecenoyl-CoA (n-C14:1CoA) [cytosol]
   Genes: WP_028934874.1 or WP_028936060.1 or WP_028936306.1 or WP_028936667.1 or WP_028937673.1 or WP_028938066.1 or WP_051341916.1 or WP_051342753.1 or WP_084215888.1

64. Fatty-acid-CoA thioesterase (tetradecenoate) (FACOAE141)
   H2O + Tetradecenoyl-CoA (n-C14:1CoA) -> CoA + H+ + Tetradecenoate (n-C14:1)  (cytosol)
   Genes: WP_028933055.1

65. Fatty-acid-CoA ligase (hexadecanoate transport via vectoral Co-A coupling) (FACOAL160t2pp)
   ATP [cytosol] + CoA [cytosol] + H+ [periplasm] + Hexadecanoate (n-C16:0) [periplasm] -> AMP [cytosol] + H+ [cytosol] + Palmitoyl-CoA (n-C16:0CoA) [cytosol] + Diphosphate [cytosol]
   Genes: WP_028934874.1 or WP_028936060.1 or WP_028936306.1 or WP_028936667.1 or WP_028937673.1 or WP_028938066.1 or WP_051341916.1 or WP_051342753.1 or WP_084215888.1 or WP_084216329.1

66. Fatty-acid-CoA thioesterase (hexadecanoate) (FACOAE160), EC 3.1.2.22
   H2O + Palmitoyl-CoA (n-C16:0CoA) -> CoA + H+ + Hexadecanoate (n-C16:0)  (cytosol)
   Genes: WP_028933055.1

67. Fatty-acid-CoA ligase (hexadecenoate transport via vectoral Co-A coupling) (FACOAL161t2pp)
   ATP [cytosol] + CoA [cytosol] + H+ [periplasm] + Hexadecenoate (n-C16:1) [periplasm] -> AMP [cytosol] + H+ [cytosol] + Hexadecenoyl-CoA (n-C16:1CoA) [cytosol] + Diphosphate [cytosol]
   Genes: WP_028934874.1 or WP_028936060.1 or WP_028936306.1 or WP_028936667.1 or WP_028937673.1 or WP_028938066.1 or WP_051341916.1 or WP_051342753.1 or WP_084215888.1

68. Fatty-acid-CoA thioesterase (hexadecenoate) (FACOAE161)
   H2O + Hexadecenoyl-CoA (n-C16:1CoA) -> CoA + H+ + Hexadecenoate (n-C16:1)  (cytosol)
   Genes: WP_028933055.1

69. Fatty-acid-CoA ligase (octadecanoate transport via vectoral Co-A coupling) (FACOAL180t2pp)
   ATP [cytosol] + CoA [cytosol] + H+ [periplasm] + Octadecanoate (n-C18:0) [periplasm] -> AMP [cytosol] + H+ [cytosol] + Diphosphate [cytosol] + Stearoyl-CoA (n-C18:0CoA) [cytosol]
   Genes: WP_028934874.1 or WP_028936060.1 or WP_028936306.1 or WP_028936667.1 or WP_028937673.1 or WP_028938066.1 or WP_051341916.1 or WP_051342753.1 or WP_084215888.1

70. Fatty-acid-CoA thioesterase (octadecanoate) (FACOAE180), EC 3.1.2.2
   H2O + Stearoyl-CoA (n-C18:0CoA) -> CoA + H+ + Octadecanoate (n-C18:0)  (cytosol)
   Genes: WP_028933055.1

71. Fatty-acid-CoA ligase (octadecenoate transport via vectoral Co-A coupling) (FACOAL181t2pp)
   ATP [cytosol] + CoA [cytosol] + H+ [periplasm] + Octadecenoate (n-C18:1) [periplasm] -> AMP [cytosol] + H+ [cytosol] + Octadecenoyl-CoA (n-C18:1CoA) [cytosol] + Diphosphate [cytosol]
   Genes: WP_028934874.1 or WP_028936060.1 or WP_028936306.1 or WP_028936667.1 or WP_028937673.1 or WP_028938066.1 or WP_051341916.1 or WP_051342753.1 or WP_084215888.1

72. Fatty-acid-CoA thioesterase (octadecenoate) (FACOAE181)
   H2O + Octadecenoyl-CoA (n-C18:1CoA) -> CoA + H+ + Octadecenoate (n-C18:1)  (cytosol)
   Genes: WP_028933055.1

73. Fatty-acid-CoA ligase (hexanoate transport via vectoral Co-A coupling) (FACOAL60t2pp)
   ATP [cytosol] + CoA [cytosol] + H+ [periplasm] + Hexanoate (n-C6:0) [periplasm] -> AMP [cytosol] + H+ [cytosol] + Hexanoyl-CoA (n-C6:0CoA) [cytosol] + Diphosphate [cytosol]
   Genes: WP_028934874.1 or WP_028936060.1 or WP_028936306.1 or WP_028936667.1 or WP_028937673.1 or WP_028938066.1 or WP_051341916.1 or WP_051342753.1 or WP_084215888.1 or WP_084216329.1

74. Fatty-acid-CoA thioesterase (hexanoate) (FACOAE60)
   H2O + Hexanoyl-CoA (n-C6:0CoA) -> CoA + H+ + Hexanoate (n-C6:0)  (cytosol)
   Genes: WP_028933055.1

75. Fatty-acid-CoA ligase (octanoate transport via vectoral Co-A coupling) (FACOAL80t2pp)
   ATP [cytosol] + CoA [cytosol] + H+ [periplasm] + Octanoate (n-C8:0) [periplasm] -> AMP [cytosol] + H+ [cytosol] + Octanoyl-CoA (n-C8:0CoA) [cytosol] + Diphosphate [cytosol]
   Genes: WP_028934874.1 or WP_028936060.1 or WP_028936306.1 or WP_028936667.1 or WP_028937673.1 or WP_028938066.1 or WP_051341916.1 or WP_051342753.1 or WP_084215888.1 or WP_084216329.1

76. Fatty-acid-CoA thioesterase (octanoate) (FACOAE80)
   H2O + Octanoyl-CoA (n-C8:0CoA) -> CoA + H+ + Octanoate (n-C8:0)  (cytosol)
   Genes: WP_028933055.1

77. Glucosamine-1-phosphate N-acetyltransferase (G1PACT), EC 2.3.1.157
   Acetyl-CoA + D-Glucosamine 1-phosphate -> N-Acetyl-D-glucosamine 1-phosphate + CoA + H+  (cytosol)
   Genes: WP_084215994.1

78. UDP-N-acetylglucosamine diphosphorylase (UAGDP), EC 2.7.7.23
   N-Acetyl-D-glucosamine 1-phosphate + H+ + UTP -> Diphosphate + UDP-N-acetyl-D-glucosamine  (cytosol)
   Genes: WP_084215994.1

79. UDP-N-acetylglucosamine 1-carboxyvinyltransferase (UAGCVT), EC 2.5.1.7
   Phosphoenolpyruvate + UDP-N-acetyl-D-glucosamine -> Phosphate + UDP-N-acetyl-3-O-(1-carboxyvinyl)-D-glucosamine  (cytosol)
   Genes: WP_028937310.1

80. UDP-N-acetylenolpyruvoylglucosamine reductase (UAPGR), EC 1.3.1.98
   H+ + NADPH + UDP-N-acetyl-3-O-(1-carboxyvinyl)-D-glucosamine -> NADP+ + UDP-N-acetylmuramate  (cytosol)
   Genes: WP_037081042.1

81. UDP-N-acetylmuramoyl-L-alanine synthetase (UAMAS), EC 6.3.2.8
   L-Alanine + ATP + UDP-N-acetylmuramate -> ADP + H+ + Phosphate + UDP-N-acetylmuramoyl-L-alanine  (cytosol)
   Genes: WP_084215797.1

82. UDP-N-acetylmuramoyl-L-alanyl-D-glutamate synthetase (UAMAGS), EC 6.3.2.9
   ATP + D-Glutamate + UDP-N-acetylmuramoyl-L-alanine -> ADP + H+ + Phosphate + UDP-N-acetylmuramoyl-L-alanyl-D-glutamate  (cytosol)
   Genes: WP_028932997.1

83. UDP-N-acetylmuramoyl-L-alanyl-D-glutamyl-meso-2,6-diaminopimelate synthetase (UAAGDS), EC 6.3.2.13
   Meso-2,6-Diaminoheptanedioate + ATP + UDP-N-acetylmuramoyl-L-alanyl-D-glutamate -> ADP + H+ + Phosphate + UDP-N-acetylmuramoyl-L-alanyl-D-gamma-glutamyl-meso-2,6-diaminopimelate  (cytosol)
   Genes: WP_028932994.1

84. Alpha-D-glucose cytidylyltransferase (G1PCTYT), EC 2.7.7.33
   CTP + D-Glucose 1-phosphate + H+ <-> Diphosphate + CDP-glucose  (cytosol)

85. CDP glucose 4 6 dehydratase (CDPGLC46DH), EC 4.2.1.45
   CDP-glucose -> H2O + CDP-4-dehydro-6-deoxy-D-glucose  (cytosol)

86. CDP 4 dehydro 6 deoxyglucose reductase (CDP4D6DGLCRx)
   H+ + NADH + CDP-4-dehydro-6-deoxy-D-glucose -> H2O + NAD+ + CDP-4-dehydro-3-6-dideoxy-D-glucose  (cytosol)

87. CDP abequose synthase (CDPABEQS)
   H+ + NADH + CDP-4-dehydro-3-6-dideoxy-D-glucose -> NAD+ + CDP-abequose  (cytosol)

88. Glucose-1-phosphate thymidylyltransferase (G1PTT), EC 2.7.7.24
   DTTP + D-Glucose 1-phosphate + H+ -> DTDPglucose + Diphosphate  (cytosol)
   Genes: WP_028937729.1

89. DTDPglucose 4,6-dehydratase (TDPGDH), EC 4.2.1.46
   DTDPglucose -> DTDP-4-dehydro-6-deoxy-D-glucose + H2O  (cytosol)
   Genes: WP_028935887.1 or WP_028936640.1 or WP_037077075.1

90. DTDP-4-dehydrorhamnose 3,5-epimerase (TDPDRE), EC 5.1.3.13
   DTDP-4-dehydro-6-deoxy-D-glucose -> DTDP-4-dehydro-6-deoxy-L-mannose  (cytosol)
   Genes: WP_028936715.1

91. DTDP-4-dehydrorhamnose reductase (TDPDRR), EC 1.1.1.133
   DTDP-4-dehydro-6-deoxy-L-mannose + H+ + NADPH -> DTDP-L-rhamnose + NADP+  (cytosol)
   Genes: WP_028936641.1

92. UTP-glucose-1-phosphate uridylyltransferase (irreversible) (GALUi), EC 2.7.7.9
   D-Glucose 1-phosphate + H+ + UTP -> Diphosphate + UDPglucose  (cytosol)
   Genes: WP_028933864.1

93. UDPglucose 6-dehydrogenase (UDPGD), EC 1.1.1.22
   H2O + 2 NAD+ + UDPglucose -> 3 H+ + 2 NADH + UDP-D-glucuronate  (cytosol)
   Genes: WP_028934758.1 or WP_028937437.1

94. Glutamine-fructose-6-phosphate transaminase (GF6PTA), EC 2.6.1.16
   D-Fructose 6-phosphate + L-Glutamine -> D-Glucosamine 6-phosphate + L-Glutamate  (cytosol)
   Genes: WP_028932643.1 or WP_028938427.1 or WP_084216620.1

95. Phosphoglucosamine mutase (PGAMT), EC 5.4.2.10
   D-Glucosamine 1-phosphate <-> D-Glucosamine 6-phosphate  (cytosol)

96. Glutamate racemase (GLUR), EC 5.1.1.3
   D-Glutamate <-> L-Glutamate  (cytosol)
   Genes: WP_037080426.1

97. Mannose-1-phosphate guanylyltransferase (GDP) (MAN1PT2), EC 2.7.7.22
   GDP + H+ + D-Mannose 1-phosphate -> GDP-D-mannose + Phosphate  (cytosol)
   Genes: WP_028936645.1

98. GDP-mannose mannosyl hydrolase (GDPMNH)
   GDP-D-mannose + H2O -> GDP + H+ + D-Mannose  (cytosol)

99. Myo-inositol 1-phosphatase (MI1PP), EC 3.1.3.25
   H2O + 1D-myo-Inositol 1-phosphate -> Myo-Inositol + Phosphate  (cytosol)
   Genes: WP_028932862.1 or WP_028934279.1 or WP_028934778.1

100. O-antigen Acetyl-Transferase (OACT)
   Acetyl-CoA + Undecaprenyl diphosphate galactose-rhamnose-mannose-abequose -> CoA + Undecaprenyl diphosphate galactose-rhamnose-mannose-abequose-acetyl  (cytosol)

101. Undecaprenyl-diphosphatase (UDCPDP)
   H2O + Undecaprenyl diphosphate -> H+ + Phosphate + Undecaprenyl phosphate  (cytosol)
   Genes: WP_028935838.1